Organism: Dioscorea dumetorum
Source: MapMan bin assignment (PLAZA 5.0)

Genes assigned to this bin (1):
- DDU556G0381

MapMan bin: Vesicle trafficking > post-Golgi trafficking > target membrane fusion > regulation > regulatory protein (VPS45)
Identifier: 22.3.5.2.1
Parent bin: Vesicle trafficking > post-Golgi trafficking > target membrane fusion > regulation
